Lipoprotein biosynthesis (signal peptide cleavage) in Mesonia phycicola

Class: Protein modification. Proteins placed by automatic annotation (unreviewed entries).

Other members. Genes: lspA (SAMN04488096_103116, A0A1M6CQU8)
